KBase model GCF_000013865.1: Reactions with no subsystem (part 1 of 2)
Organism: Polaromonas sp. JS666
221 reactions and 249 genes.

- ATP + CoA + fa6 → PPi + AMP + fa6coa in the cytosol. FACOAL160(ISO) (EC 6.2.1.3), encoded by BPRO_RS26295 and BPRO_RS22725 and BPRO_RS26450 and BPRO_RS26305 and BPRO_RS19160 and BPRO_RS17335 and BPRO_RS26655 and BPRO_RS02965 and BPRO_RS16950 and BPRO_RS10420 and BPRO_RS19165 and BPRO_RS21100.
- fa6coa + 1-isohexadecanoyl-sn-glycerol 3-phosphate → CoA + H+ + 1,2-diisohexadecanoyl-sn-glycerol 3-phosphate in the cytosol. isohexadecanoyl-1-acylglycerol-3-phosphate O-acyltransferase (EC 2.3.1.51), encoded by BPRO_RS05665 and BPRO_RS05360.
- CTP + 1,2-diisohexadecanoyl-sn-glycerol 3-phosphate ⇌ PPi + H+ + CDP-1,2-diisohexadecanoylglycerol in the cytosol. isohexadecanoyl-phosphatidate cytidylyltransferase (EC 2.7.7.41), encoded by BPRO_RS05355 and BPRO_RS13365.
- L-Serine + CDP-1,2-diisohexadecanoylglycerol → CMP + 2 H+ + Diisohexadecanoylphosphatidylserine in the cytosol. isohexadecanoyl-CDPdiacylglycerol-serine O-phosphatidyltransferase (EC 2.7.8.8), encoded by BPRO_RS11530.
- 2 H+ + Diisohexadecanoylphosphatidylserine ⇌ CO2 + Diisohexadecanoylphosphatidylethanolamine in the cytosol. isohexadecanoyl-phosphatidylserine decarboxylase (EC 4.1.1.65), encoded by BPRO_RS24365.
- Glycerol-3-phosphate + CDP-1,2-diisohexadecanoylglycerol ⇌ CMP + Diisohexadecanoylphosphatidylglycerophosphate in the cytosol. isohexadecanoyl-CDPdiacylglycerol:sn-glycerol-3-phosphate 3-phosphatidyltransferase (EC 2.7.8.5), encoded by BPRO_RS15335.
- H2O + Diisohexadecanoylphosphatidylglycerophosphate → Phosphate + H+ + Diisohexadecanoylphosphatidylglycerol in the cytosol. isohexadecanoyl-Phosphatidylglycerophosphate phosphohydrolase (EC 3.1.3.27), encoded by BPRO_RS22390.
- 2 Diisohexadecanoylphosphatidylglycerol ⇌ Glycerol + Isohexadecanoylcardiolipin (B. subtilis) in the cytosol. isohexadecanoyl-cardiolipin synthase, encoded by BPRO_RS04275 and BPRO_RS00120 and BPRO_RS21150.
- 2 Phosphatidylglycerol dioctadecanoyl ⇌ Glycerol + Stearoylcardiolipin (B. subtilis) in the cytosol. stearoyl-cardiolipin synthase, encoded by BPRO_RS04275 and BPRO_RS00120 and BPRO_RS21150.
- 2 Diisoheptadecanoylphosphatidylglycerol ⇌ Glycerol + Isoheptadecanoylcardiolipin (B. subtilis) in the cytosol. isoheptadecanoyl-cardiolipin synthase, encoded by BPRO_RS04275 and BPRO_RS00120 and BPRO_RS21150.
- 2 Dianteisoheptadecanoylphosphatidylglycerol ⇌ Glycerol + Anteisoheptadecanoylcardiolipin (B. subtilis) in the cytosol. anteisoheptadecanoyl-cardiolipin synthase, encoded by BPRO_RS04275 and BPRO_RS00120 and BPRO_RS21150.
- 2 Phosphatidylglycerol ditetradecanoyl ⇌ Glycerol + Myristoylcardiolipin (B. subtilis) in the cytosol. myristoyl-cardiolipin synthase, encoded by BPRO_RS04275 and BPRO_RS00120 and BPRO_RS21150.
- 2 Diisopentadecanoylphosphatidylglycerol ⇌ Glycerol + Isopentadecanoylcardiolipin (B. subtilis) in the cytosol. isopentadecanoyl-cardiolipin synthase, encoded by BPRO_RS04275 and BPRO_RS00120 and BPRO_RS21150.
- 2 Phosphatidylglycerol dihexadecanoyl ⇌ Glycerol + Palmitoylcardiolipin (B. subtilis) in the cytosol. palmitoyl-cardiolipin synthase, encoded by BPRO_RS04275 and BPRO_RS00120 and BPRO_RS21150.
- 2 Diisotetradecanoylphosphatidylglycerol ⇌ Glycerol + Isotetradecanoylcardiolipin (B. subtilis) in the cytosol. isotetradecanoyl-cardiolipin synthase, encoded by BPRO_RS04275 and BPRO_RS00120 and BPRO_RS21150.
- 2 Dianteisopentadecanoylphosphatidylglycerol ⇌ Glycerol + Anteisopentadecanoylcardiolipin (B. subtilis) in the cytosol. anteisopentadecanoyl-cardiolipin synthase, encoded by BPRO_RS04275 and BPRO_RS00120 and BPRO_RS21150.
- 35.5403 H2O + 40.1102 ATP + 0.00309647 NAD + 0.00309647 NADP + 0.00309647 CoA + 0.00309647 FAD + 0.00309647 Pyridoxal phosphate + 0.00309647 S-Adenosyl-L-methionine + 0.219088 L-Glutamate + 0.00309647 Heme + 0.00309647 Mn2+ + 0.50987 Glycine + 0.00309647 Zn2+ + 0.427934 L-Alanine + 0.135407 GTP + 0.285438 L-Lysine + 0.200831 L-Aspartate + 0.00309647 GSH + 0.00309647 Sulfate + 0.246697 L-Arginine + 0.0841036 CTP + 0.219088 L-Glutamine + 0.179456 L-Serine + 0.00309647 TPP + 0.00309647 Cu2+ + 0.127801 L-Methionine + 0.0908319 UTP + 0.00309647 Ca2+ + 0.0472019 L-Tryptophan + 0.154519 L-Phenylalanine + 0.120677 L-Tyrosine + 0.0761465 L-Cysteine + 0.00309647 Tetrahydrofolate + 0.00309647 Cl- + 0.375389 L-Leucine + 0.0121742 dATP + 0.00309647 Putrescine + 0.0792636 L-Histidine + 0.184355 L-Proline + 0.200831 L-Asparagine + 0.00309647 Co2+ + 0.352233 L-Valine + 0.211073 L-Threonine + 0.00309647 Calomide + 0.00309647 10-Formyltetrahydrofolate + 0.00309647 K+ + 0.00309647 Riboflavin + 0.0198632 dGTP + 0.00309647 Mg + 0.00309647 Spermidine + 0.241799 L-Isoleucine + 0.00309647 5-Methyltetrahydrofolate + 0.0198632 dCTP + 0.0121742 TTP + 0.00309647 Siroheme + 0.0250106 Bactoprenyl diphosphate + 0.00309647 Fe2+ + 0.00309647 fe3 + 0.00309647 ACP + 0.00309647 2-Demethylmenaquinone 8 + 0.0250106 core oligosaccharide lipid A + 0.00309647 Menaquinone 8 + 0.010648 phosphatidylethanolamine dioctadecanoyl + 0.010648 Phosphatidylglycerol dioctadecanoyl + 0.00309647 Ubiquinone-8 + 0.0250106 Peptidoglycan polymer (n subunits) + 0.010648 Diisoheptadecanoylphosphatidylethanolamine + 0.010648 Dianteisoheptadecanoylphosphatidylethanolamine + 0.010648 Diisoheptadecanoylphosphatidylglycerol + 0.010648 Dianteisoheptadecanoylphosphatidylglycerol + 0.010648 Stearoylcardiolipin (B. subtilis) + 0.010648 Isoheptadecanoylcardiolipin (B. subtilis) + 0.010648 Anteisoheptadecanoylcardiolipin (B. subtilis) + Protein biosynthesis + DNA replication + RNA transcription → 40 ADP + 39.9969 Phosphate + 0.484593 PPi + 40 H+ + 0.00309647 Dimethylbenzimidazole + 0.00309647 Cobinamide + Biomass + 0.00309647 apo-ACP + 0.0250106 Peptidoglycan polymer (n-1 subunits) in the cytosol. GramNegativeBiomass auto biomass, no gene assigned.
- Prenol-45n teichoic acid-glucose substituted + Peptidoglycan polymer (n-1 subunits) ⇌ H+ + Undecaprenylphosphate + glycerol teichoic acid (n=45), linked, glucose substituted in the cytosol. Teichoic acid (glucose substituted) export (EC 3.6.3.40), encoded by BPRO_RS19995.
- Prenol-45n teichoic acid + Peptidoglycan polymer (n-1 subunits) ⇌ H+ + Undecaprenylphosphate + glycerol teichoic acid (n=45), linked, unsubstituted in the cytosol. Teichoic acid (unsubstituted) export (EC 3.6.3.40), encoded by BPRO_RS19995.
- Prenol-45n teichoic acid-alanine substituted + Peptidoglycan polymer (n-1 subunits) ⇌ H+ + Undecaprenylphosphate + glycerol teichoic acid (n=45), linked, D-ala substituted in the cytosol. Teichoic acid (D-alanine substituted) export (EC 3.6.3.40), encoded by BPRO_RS19995.
- Undecaprenyl-diphospho-N-acetylmuramoyl--N-acetylglucosamine-L-ala-D-glu-meso-2-6-diaminopimeloyl-D-ala-D-ala + Peptidoglycan polymer (n-1 subunits) ⇌ Bactoprenyl diphosphate + Peptidoglycan polymer (n subunits) in the cytosol. Peptidoglycan subunit synthesis, encoded by BPRO_RS11580 and BPRO_RS10370 and BPRO_RS03825.
- ATP + 1,2-Diisohexadecanoyl-sn-glycerol ⇌ ADP + 1,2-diisohexadecanoyl-sn-glycerol 3-phosphate in the cytosol. isohexadecanoyl-Diacylglycerol kinase (EC 2.7.1.107), encoded by BPRO_RS11490.
- Glycerol-3-phosphate + fa6coa → CoA + 1-isohexadecanoyl-sn-glycerol 3-phosphate in the cytosol. isohexadecanoyl-glycerol-3-phosphate O-acyltransferase (EC 2.3.1.15), encoded by BPRO_RS18210 and BPRO_RS07920.
- CoA + 2 H+ + 14-methyl-pentadecanoyl-ACP ⇌ fa6coa + ACP in the cytosol. 14-methyl-pentadecanoyl-ACP:[acyl-carrier-protein] transferase (EC 2.3.1.0), encoded by BPRO_RS18200 and BPRO_RS26620 and BPRO_RS26625.
- CoA + Myristoyl-ACP ⇌ Myristoyl-CoA + ACP in the cytosol. [Acyl-carrier-protein] acetyltransferase, encoded by BPRO_RS18200 and BPRO_RS26625 and BPRO_RS26620.
- Glycerol-3-phosphate + Myristoyl-CoA → CoA + 1-tetradecanoyl-sn-glycerol 3-phosphate in the cytosol. myristoyl-glycerol-3-phosphate O-acyltransferase (EC 2.3.1.15), encoded by BPRO_RS18210 and BPRO_RS07920.
- H+ + Myristoyl-CoA + 1-tetradecanoyl-sn-glycerol 3-phosphate → CoA + 1,2-ditetradecanoyl-sn-glycerol 3-phosphate in the cytosol. myristoyl-1-acylglycerol-3-phosphate O-acyltransferase (EC 2.3.1.51), encoded by BPRO_RS05665 and BPRO_RS05360.
- CoA + H+ + Octodecanoyl-ACP ⇌ strcoa + ACP in the cytosol. stearyl-ACP:[acyl-carrier-protein] transferase (EC 2.3.1.3), encoded by BPRO_RS18200 and BPRO_RS26620 and BPRO_RS26625.
- H+ + strcoa + 1-octadecanoyl-sn-glycerol 3-phosphate → CoA + 1,2-dioctadecanoyl-sn-glycerol 3-phosphate in the cytosol. stearoyl-1-acylglycerol-3-phosphate O-acyltransferase (EC 2.3.1.51), encoded by BPRO_RS05665 and BPRO_RS05360.
- CoA + 2 H+ + 13-methyl-tetra-decanoyl-ACP ⇌ fa3coa + ACP in the cytosol. 13-methyl-tetra-decanoyl-ACP:[acyl-carrier-protein] transferase (EC 2.3.1.0), encoded by BPRO_RS18200 and BPRO_RS26625 and BPRO_RS26620.
- Glycerol-3-phosphate + fa3coa → CoA + 1-isopentadecanoyl-sn-glycerol 3-phosphate in the cytosol. isopentadecanoyl-glycerol-3-phosphate O-acyltransferase (EC 2.3.1.15), encoded by BPRO_RS18210 and BPRO_RS07920.
- fa3coa + 1-isopentadecanoyl-sn-glycerol 3-phosphate → CoA + H+ + 1,2-diisopentadecanoyl-sn-glycerol 3-phosphate in the cytosol. isopentadecanoyl-1-acylglycerol-3-phosphate O-acyltransferase (EC 2.3.1.51), encoded by BPRO_RS05665 and BPRO_RS05360.
- ATP + 1,2-Diisopentadecanoyl-sn-glycerol ⇌ ADP + 1,2-diisopentadecanoyl-sn-glycerol 3-phosphate in the cytosol. isopentadecanoyl-Diacylglycerol kinase (EC 2.7.1.107), encoded by BPRO_RS11490.
- CTP + 1,2-diisopentadecanoyl-sn-glycerol 3-phosphate ⇌ PPi + H+ + CDP-1,2-diisopentadecanoylglycerol in the cytosol. isopentadecanoyl-phosphatidate cytidylyltransferase (EC 2.7.7.41), encoded by BPRO_RS05355 and BPRO_RS13365.
- Glycerol-3-phosphate + CDP-1,2-diisopentadecanoylglycerol ⇌ CMP + Diisopentadecanoylphosphatidylglycerophosphate in the cytosol. isopentadecanoyl-CDPdiacylglycerol:sn-glycerol-3-phosphate 3-phosphatidyltransferase (EC 2.7.8.5), encoded by BPRO_RS15335.
- H2O + Diisopentadecanoylphosphatidylglycerophosphate → Phosphate + H+ + Diisopentadecanoylphosphatidylglycerol in the cytosol. isopentadecanoyl-Phosphatidylglycerophosphate phosphohydrolase (EC 3.1.3.27), encoded by BPRO_RS22390.
- L-Serine + CDP-1,2-diisopentadecanoylglycerol → CMP + 2 H+ + Diisopentadecanoylphosphatidylserine in the cytosol. isopentadecanoyl-CDPdiacylglycerol-serine O-phosphatidyltransferase (EC 2.7.8.8), encoded by BPRO_RS11530.
- 2 H+ + Diisopentadecanoylphosphatidylserine ⇌ CO2 + Diisopentadecanoylphosphatidylethanolamine in the cytosol. isopentadecanoyl-phosphatidylserine decarboxylase (EC 4.1.1.65), encoded by BPRO_RS24365.
- 2-Methylbutyryl-CoA + ACP ⇌ CoA + H+ + 2-methylbutyryl-ACP in the cytosol. 2-methylbutanoyl-CoA:[acyl-carrier-protein] transferase (EC 2.3.1.0), encoded by BPRO_RS18200 and BPRO_RS26620 and BPRO_RS26625.
- Malonyl-acyl-carrierprotein- + 2-methylbutyryl-ACP → CO2 + ACP + 4-methyl-3-oxo-hexanoyl-ACP in the cytosol. 4-methyl-3-oxo-hexanoyl-ACP:malonyl-[acyl-carrier-protein] C-acyltransferase (decarboxylating) (EC 2.3.1.0), encoded by BPRO_RS18185 and BPRO_RS18205.
- Isobutyryl-CoA + ACP ⇌ CoA + H+ + isobutyryl-ACP in the cytosol. 2-methylpropionyl-CoA:[acyl-carrier-protein] transferase (EC 2.3.1.0), encoded by BPRO_RS18200 and BPRO_RS26620 and BPRO_RS26625.
- Malonyl-acyl-carrierprotein- + isobutyryl-ACP → CO2 + ACP + 4-methyl-3-oxo-pentanoyl-ACP in the cytosol. 2-methylpropionyl-ACP:malonyl-[acyl-carrier-protein] C-acyltransferase (decarboxylating) (EC 2.3.1.0), encoded by BPRO_RS18185 and BPRO_RS18205.
- CoA + 2 H+ + 14-methyl-hexa-decanoyl-ACP ⇌ fa12coa + ACP in the cytosol. 14-methyl-hexa-decanoyl-ACP:[acyl-carrier-protein] transferase (EC 2.3.1.0), encoded by BPRO_RS18200 and BPRO_RS26620 and BPRO_RS26625.
- fa12coa + 1-anteisoheptadecanoyl-sn-glycerol 3-phosphate → CoA + H+ + 1,2-dianteisoheptadecanoyl-sn-glycerol 3-phosphate in the cytosol. anteisoheptadecanoyl-1-acylglycerol-3-phosphate O-acyltransferase (EC 2.3.1.51), encoded by BPRO_RS05665 and BPRO_RS05360.
- ATP + 1,2-Dianteisoheptadecanoyl-sn-glycerol ⇌ ADP + 1,2-dianteisoheptadecanoyl-sn-glycerol 3-phosphate in the cytosol. anteisoheptadecanoyl-Diacylglycerol kinase (EC 2.7.1.107), encoded by BPRO_RS11490.
- CTP + 1,2-dianteisoheptadecanoyl-sn-glycerol 3-phosphate ⇌ PPi + H+ + CDP-1,2-dianteisoheptadecanoylglycerol in the cytosol. anteisoheptadecanoyl-phosphatidate cytidylyltransferase (EC 2.7.7.41), encoded by BPRO_RS05355 and BPRO_RS13365.
- L-Serine + CDP-1,2-dianteisoheptadecanoylglycerol → CMP + 2 H+ + Dianteisoheptadecanoylphosphatidylserine in the cytosol. anteisoheptadecanoyl-CDPdiacylglycerol-serine O-phosphatidyltransferase (EC 2.7.8.8), encoded by BPRO_RS11530.
- 2 H+ + Dianteisoheptadecanoylphosphatidylserine ⇌ CO2 + Dianteisoheptadecanoylphosphatidylethanolamine in the cytosol. anteisoheptadecanoyl-phosphatidylserine decarboxylase (EC 4.1.1.65), encoded by BPRO_RS24365.
- Glycerol-3-phosphate + CDP-1,2-dianteisoheptadecanoylglycerol ⇌ CMP + Dianteisoheptadecanoylphosphatidylglycerophosphate in the cytosol. anteisoheptadecanoyl-CDPdiacylglycerol:sn-glycerol-3-phosphate 3-phosphatidyltransferase (EC 2.7.8.5), encoded by BPRO_RS15335.
- H2O + Dianteisoheptadecanoylphosphatidylglycerophosphate → Phosphate + H+ + Dianteisoheptadecanoylphosphatidylglycerol in the cytosol. anteisoheptadecanoyl-Phosphatidylglycerophosphate phosphohydrolase (EC 3.1.3.27), encoded by BPRO_RS22390.
- Glycerol-3-phosphate + fa12coa → CoA + 1-anteisoheptadecanoyl-sn-glycerol 3-phosphate in the cytosol. anteisoheptadecanoyl-glycerol-3-phosphate O-acyltransferase (EC 2.3.1.15), encoded by BPRO_RS18210 and BPRO_RS07920.
- CoA + 2 H+ + 12-methyl-tetra-decanoyl-ACP ⇌ fa4coa + ACP in the cytosol. 12-methyl-tetra-decanoyl-ACP:[acyl-carrier-protein] transferase (EC 2.3.1.0), encoded by BPRO_RS18200 and BPRO_RS26625 and BPRO_RS26620.
- Glycerol-3-phosphate + fa4coa → CoA + 1-anteisopentadecanoyl-sn-glycerol 3-phosphate in the cytosol. anteisopentadecanoyl-glycerol-3-phosphate O-acyltransferase (EC 2.3.1.15), encoded by BPRO_RS18210 and BPRO_RS07920.
- fa4coa + 1-anteisopentadecanoyl-sn-glycerol 3-phosphate → CoA + H+ + 1,2-dianteisopentadecanoyl-sn-glycerol 3-phosphate in the cytosol. anteisopentadecanoyl-1-acylglycerol-3-phosphate O-acyltransferase (EC 2.3.1.51), encoded by BPRO_RS05665 and BPRO_RS05360.
- CTP + 1,2-dianteisopentadecanoyl-sn-glycerol 3-phosphate ⇌ PPi + H+ + CDP-1,2-dianteisopentadecanoylglycerol in the cytosol. anteisopentadecanoyl-phosphatidate cytidylyltransferase (EC 2.7.7.41), encoded by BPRO_RS05355 and BPRO_RS13365.
- L-Serine + CDP-1,2-dianteisopentadecanoylglycerol → CMP + 2 H+ + Dianteisopentadecanoylphosphatidylserine in the cytosol. anteisopentadecanoyl-CDPdiacylglycerol-serine O-phosphatidyltransferase (EC 2.7.8.8), encoded by BPRO_RS11530.
- 2 H+ + Dianteisopentadecanoylphosphatidylserine ⇌ CO2 + Dianteisopentadecanoylphosphatidylethanolamine in the cytosol. anteisopentadecanoyl-phosphatidylserine decarboxylase (EC 4.1.1.65), encoded by BPRO_RS24365.
- Glycerol-3-phosphate + CDP-1,2-dianteisopentadecanoylglycerol ⇌ CMP + Dianteisopentadecanoylphosphatidylglycerophosphate in the cytosol. anteisopentadecanoyl-CDPdiacylglycerol:sn-glycerol-3-phosphate 3-phosphatidyltransferase (EC 2.7.8.5), encoded by BPRO_RS15335.
- H2O + Dianteisopentadecanoylphosphatidylglycerophosphate → Phosphate + H+ + Dianteisopentadecanoylphosphatidylglycerol in the cytosol. anteisopentadecanoyl-Phosphatidylglycerophosphate phosphohydrolase (EC 3.1.3.27), encoded by BPRO_RS22390.
- ATP + 1,2-Dianteisopentadecanoyl-sn-glycerol ⇌ ADP + 1,2-dianteisopentadecanoyl-sn-glycerol 3-phosphate in the cytosol. anteisopentadecanoyl-Diacylglycerol kinase (EC 2.7.1.107), encoded by BPRO_RS11490.
- CoA + 2 H+ + 12-methyl-tridecanoyl-ACP ⇌ fa1coa + ACP in the cytosol. 12-methyl-tridecanoyl-ACP:[acyl-carrier-protein] transferase (EC 2.3.1.0), encoded by BPRO_RS18200 and BPRO_RS26625 and BPRO_RS26620.
- fa1coa + 1-isotetradecanoyl-sn-glycerol 3-phosphate → CoA + H+ + 1,2-diisotetradecanoyl-sn-glycerol 3-phosphate in the cytosol. isotetradecanoyl-1-acylglycerol-3-phosphate O-acyltransferase (EC 2.3.1.51), encoded by BPRO_RS05665 and BPRO_RS05360.
- CTP + 1,2-diisotetradecanoyl-sn-glycerol 3-phosphate ⇌ PPi + H+ + CDP-1,2-diisotetradecanoylglycerol in the cytosol. isotetradecanoyl-phosphatidate cytidylyltransferase (EC 2.7.7.41), encoded by BPRO_RS05355 and BPRO_RS13365.
- L-Serine + CDP-1,2-diisotetradecanoylglycerol → CMP + 2 H+ + Diisotetradecanoylphosphatidylserine in the cytosol. isotetradecanoyl-CDPdiacylglycerol-serine O-phosphatidyltransferase (EC 2.7.8.8), encoded by BPRO_RS11530.
- 2 H+ + Diisotetradecanoylphosphatidylserine ⇌ CO2 + Diisotetradecanoylphosphatidylethanolamine in the cytosol. isotetradecanoyl-phosphatidylserine decarboxylase (EC 4.1.1.65), encoded by BPRO_RS24365.
- Glycerol-3-phosphate + CDP-1,2-diisotetradecanoylglycerol ⇌ CMP + Diisotetradecanoylphosphatidylglycerophosphate in the cytosol. isotetradecanoyl-CDPdiacylglycerol:sn-glycerol-3-phosphate 3-phosphatidyltransferase (EC 2.7.8.5), encoded by BPRO_RS15335.
- H2O + Diisotetradecanoylphosphatidylglycerophosphate → Phosphate + H+ + Diisotetradecanoylphosphatidylglycerol in the cytosol. isotetradecanoyl-Phosphatidylglycerophosphate phosphohydrolase (EC 3.1.3.27), encoded by BPRO_RS22390.
- ATP + 1,2-Diisotetradecanoyl-sn-glycerol ⇌ ADP + 1,2-diisotetradecanoyl-sn-glycerol 3-phosphate in the cytosol. isotetradecanoyl-Diacylglycerol kinase (EC 2.7.1.107), encoded by BPRO_RS11490.
- Glycerol-3-phosphate + fa1coa → CoA + 1-isotetradecanoyl-sn-glycerol 3-phosphate in the cytosol. isotetradecanoyl-glycerol-3-phosphate O-acyltransferase (EC 2.3.1.15), encoded by BPRO_RS18210 and BPRO_RS07920.
- CoA + 2 H+ + 15-methyl-hexa-decanoyl-ACP ⇌ fa11coa + ACP in the cytosol. 15-methyl-hexa-decanoyl-ACP:[acyl-carrier-protein] transferase (EC 2.3.1.0), encoded by BPRO_RS18200 and BPRO_RS26620 and BPRO_RS26625.
- Glycerol-3-phosphate + fa11coa → CoA + 1-isoheptadecanoyl-sn-glycerol 3-phosphate in the cytosol. isoheptadecanoyl-glycerol-3-phosphate O-acyltransferase (EC 2.3.1.15), encoded by BPRO_RS18210 and BPRO_RS07920.
- fa11coa + 1-isoheptadecanoyl-sn-glycerol 3-phosphate → CoA + H+ + 1,2-diisoheptadecanoyl-sn-glycerol 3-phosphate in the cytosol. isoheptadecanoyl-1-acylglycerol-3-phosphate O-acyltransferase (EC 2.3.1.51), encoded by BPRO_RS05665 and BPRO_RS05360.
- ATP + 1,2-Diisoheptadecanoyl-sn-glycerol ⇌ ADP + 1,2-diisoheptadecanoyl-sn-glycerol 3-phosphate in the cytosol. isoheptadecanoyl-Diacylglycerol kinase (EC 2.7.1.107), encoded by BPRO_RS11490.
- CTP + 1,2-diisoheptadecanoyl-sn-glycerol 3-phosphate ⇌ PPi + H+ + CDP-1,2-diisoheptadecanoylglycerol in the cytosol. isoheptadecanoyl-phosphatidate cytidylyltransferase (EC 2.7.7.41), encoded by BPRO_RS05355 and BPRO_RS13365.
- L-Serine + CDP-1,2-diisoheptadecanoylglycerol → CMP + 2 H+ + Diisoheptadecanoylphosphatidylserine in the cytosol. isoheptadecanoyl-CDPdiacylglycerol-serine O-phosphatidyltransferase (EC 2.7.8.8), encoded by BPRO_RS11530.
- 2 H+ + Diisoheptadecanoylphosphatidylserine ⇌ CO2 + Diisoheptadecanoylphosphatidylethanolamine in the cytosol. isoheptadecanoyl-phosphatidylserine decarboxylase (EC 4.1.1.65), encoded by BPRO_RS24365.
- Glycerol-3-phosphate + CDP-1,2-diisoheptadecanoylglycerol ⇌ CMP + Diisoheptadecanoylphosphatidylglycerophosphate in the cytosol. isoheptadecanoyl-CDPdiacylglycerol:sn-glycerol-3-phosphate 3-phosphatidyltransferase (EC 2.7.8.5), encoded by BPRO_RS15335.
- H2O + Diisoheptadecanoylphosphatidylglycerophosphate → Phosphate + H+ + Diisoheptadecanoylphosphatidylglycerol in the cytosol. isoheptadecanoyl-Phosphatidylglycerophosphate phosphohydrolase (EC 3.1.3.27), encoded by BPRO_RS22390.
- Isovaleryl-CoA + ACP ⇌ CoA + H+ + isovaleryl-ACP in the cytosol. 3-methylbutanoyl-CoA:[acyl-carrier-protein] transferase (EC 2.3.1.0), encoded by BPRO_RS18200 and BPRO_RS26625 and BPRO_RS26620.
- Malonyl-acyl-carrierprotein- + isovaleryl-ACP → CO2 + ACP + 5-methyl-3-oxo-hexanoyl-ACP in the cytosol. 3-methylbutanoyl-ACP:malonyl-[acyl-carrier-protein] C-acyltransferase (decarboxylating) (EC 2.3.1.0), encoded by BPRO_RS18185 and BPRO_RS18205.
- NADPH + H+ + 5-methyl-3-oxo-hexanoyl-ACP ⇌ NADP + 5-methyl-3-hydroxy-hexanoyl-ACP in the cytosol. 5-methyl-3-oxo-hexanoyl-ACP:NADP+ oxidoreductase (EC 1.1.1.0), encoded by BPRO_RS19825 and BPRO_RS19780 and BPRO_RS01735 and BPRO_RS26495 and BPRO_RS00535 and BPRO_RS16710 and BPRO_RS18195 and BPRO_RS17060 and BPRO_RS07245 and BPRO_RS18915 and BPRO_RS18420 and BPRO_RS10680 and BPRO_RS26475 and BPRO_RS26500 and BPRO_RS01795 and BPRO_RS12745 and BPRO_RS18400 and BPRO_RS19360.
- 5-methyl-3-hydroxy-hexanoyl-ACP → H2O + 5-methyl-trans-hex-2-enoyl-ACP in the cytosol. 5-methyl-3-hydroxy-hexanoyl-ACP hydro-lyase (EC 4.2.1.0), no gene assigned.
- NADH + H+ + 5-methyl-trans-hex-2-enoyl-ACP → NAD + 5-methyl-hexanoyl-ACP in the cytosol. 5-methyl-trans-hex-2-enoyl-ACP:NAD+ oxidoreductase (A-specific) (EC 1.3.1.0), encoded by BPRO_RS12020.
- Malonyl-acyl-carrierprotein- + 5-methyl-hexanoyl-ACP → CO2 + ACP + 7-methyl-3-oxo-octanoyl-ACP in the cytosol. 5-methyl-hexanoyl-ACP:malonyl-[acyl-carrier-protein] C-acyltransferase (decarboxylating) (EC 2.3.1.0), encoded by BPRO_RS18185 and BPRO_RS18205.
- NADPH + H+ + 7-methyl-3-oxo-octanoyl-ACP ⇌ NADP + 7-methyl-3-hydroxy-octanoyl-ACP in the cytosol. 7-methyl-3-oxo-octanoyl-ACP:NADP+ oxidoreductase (EC 1.1.1.0), encoded by BPRO_RS19825 and BPRO_RS19780 and BPRO_RS01735 and BPRO_RS26495 and BPRO_RS00535 and BPRO_RS16710 and BPRO_RS18195 and BPRO_RS17060 and BPRO_RS07245 and BPRO_RS18915 and BPRO_RS18420 and BPRO_RS10680 and BPRO_RS26475 and BPRO_RS26500 and BPRO_RS01795 and BPRO_RS12745 and BPRO_RS18400 and BPRO_RS19360.
- 7-methyl-3-hydroxy-octanoyl-ACP → H2O + 7-methyl-trans-oct-2-enoyl-ACP in the cytosol. 7-methyl-3-hydroxy-octanoyl-ACP hydro-lyase (EC 4.2.1.0), no gene assigned.
- NADH + H+ + 7-methyl-trans-oct-2-enoyl-ACP → NAD + 7-methyl-octanoyl-ACP in the cytosol. 7-methyl-trans-oct-2-enoyl-ACP:NAD+ oxidoreductase (A-specific) (EC 1.3.1.0), encoded by BPRO_RS12020.
- Malonyl-acyl-carrierprotein- + 7-methyl-octanoyl-ACP → CO2 + ACP + 9-methyl-3-oxo-decanoyl-ACP in the cytosol. 7-methyl-octanoyl-ACP:malonyl-[acyl-carrier-protein] C-acyltransferase (decarboxylating) (EC 2.3.1.0), encoded by BPRO_RS18185 and BPRO_RS18205.
- NADPH + H+ + 9-methyl-3-oxo-decanoyl-ACP ⇌ NADP + 9-methyl-3-hydroxy-decanoyl-ACP in the cytosol. 9-methyl-3-oxo-decanoyl-ACP:NADP+ oxidoreductase (EC 1.1.1.0), encoded by BPRO_RS19825 and BPRO_RS19780 and BPRO_RS01735 and BPRO_RS26495 and BPRO_RS00535 and BPRO_RS16710 and BPRO_RS18195 and BPRO_RS17060 and BPRO_RS18420 and BPRO_RS18915 and BPRO_RS07245 and BPRO_RS10680 and BPRO_RS26475 and BPRO_RS26500 and BPRO_RS01795 and BPRO_RS12745 and BPRO_RS18400 and BPRO_RS19360.
- 9-methyl-3-hydroxy-decanoyl-ACP → H2O + 9-methyl-trans-dec-2-enoyl-ACP in the cytosol. 9-methyl-3-hydroxy-decanoyl-ACP hydro-lyase (EC 4.2.1.0), no gene assigned.
- NADH + H+ + 9-methyl-trans-dec-2-enoyl-ACP → NAD + 9-methyl-decanoyl-ACP in the cytosol. 9-methyl-trans-dec-2-enoyl-ACP:NAD+ oxidoreductase (A-specific) (EC 1.3.1.0), encoded by BPRO_RS12020.
- Malonyl-acyl-carrierprotein- + 9-methyl-decanoyl-ACP → CO2 + ACP + 11-methyl-3-oxo-dodecanoyl-ACP in the cytosol. 9-methyl-decanoyl-ACP:malonyl-[acyl-carrier-protein] C-acyltransferase (decarboxylating) (EC 2.3.1.0), encoded by BPRO_RS18185 and BPRO_RS18205.
- NADPH + H+ + 11-methyl-3-oxo-dodecanoyl-ACP ⇌ NADP + 11-methyl-3-hydroxy-dodecanoyl-ACP in the cytosol. 11-methyl-3-oxo-dodecanoyl-ACP:NADP+ oxidoreductase (EC 1.1.1.0), encoded by BPRO_RS19825 and BPRO_RS19780 and BPRO_RS01735 and BPRO_RS26495 and BPRO_RS00535 and BPRO_RS16710 and BPRO_RS18195 and BPRO_RS17060 and BPRO_RS18420 and BPRO_RS18915 and BPRO_RS07245 and BPRO_RS10680 and BPRO_RS26475 and BPRO_RS26500 and BPRO_RS01795 and BPRO_RS12745 and BPRO_RS18400 and BPRO_RS19360.
- 11-methyl-3-hydroxy-dodecanoyl-ACP → H2O + 11-methyl-trans-dodec-2-enoyl-ACP in the cytosol. 11-methyl-3-hydroxy-dodecanoyl-ACP hydro-lyase (EC 4.2.1.0), no gene assigned.
- NADH + H+ + 11-methyl-trans-dodec-2-enoyl-ACP → NAD + 11-methyl-dodecanoyl-ACP in the cytosol. 11-methyl-trans-dodec-2-enoyl-ACP:NAD+ oxidoreductase (A-specific) (EC 1.3.1.0), encoded by BPRO_RS12020.
- Malonyl-acyl-carrierprotein- + 11-methyl-dodecanoyl-ACP → CO2 + ACP + 13-methyl-3-oxo-tetra-decanoyl-ACP in the cytosol. 11-methyl-dodecanoyl-ACP:malonyl-[acyl-carrier-protein] C-acyltransferase (decarboxylating) (EC 2.3.1.0), encoded by BPRO_RS18185 and BPRO_RS18205.
- NADPH + H+ + 13-methyl-3-oxo-tetra-decanoyl-ACP ⇌ NADP + 13-methyl-3-hydroxy-tetra-decanoyl-ACP in the cytosol. 13-methyl-3-oxo-tetra-decanoyl-ACP:NADP+ oxidoreductase (EC 1.1.1.0), encoded by BPRO_RS19825 and BPRO_RS19780 and BPRO_RS01735 and BPRO_RS26495 and BPRO_RS00535 and BPRO_RS16710 and BPRO_RS18195 and BPRO_RS17060 and BPRO_RS18420 and BPRO_RS18915 and BPRO_RS10680 and BPRO_RS26500 and BPRO_RS26475 and BPRO_RS01795 and BPRO_RS07245 and BPRO_RS18400 and BPRO_RS12745 and BPRO_RS19360.
- 13-methyl-3-hydroxy-tetra-decanoyl-ACP → H2O + 13-methyl-trans-tetra-dec-2-enoyl-ACP in the cytosol. 13-methyl-3-hydroxy-tetra-decanoyl-ACP hydro-lyase (EC 4.2.1.0), no gene assigned.
- NADH + H+ + 13-methyl-trans-tetra-dec-2-enoyl-ACP → NAD + 13-methyl-tetra-decanoyl-ACP in the cytosol. 13-methyl-trans-tetra-dec-2-enoyl-ACP:NAD+ oxidoreductase (A-specific) (EC 1.3.1.0), encoded by BPRO_RS12020.
- Malonyl-acyl-carrierprotein- + 13-methyl-tetra-decanoyl-ACP → CO2 + ACP + 15-methyl-3-oxo-hexa-decanoyl-ACP in the cytosol. 13-methyl-tetra-decanoyl-ACP:malonyl-[acyl-carrier-protein] C-acyltransferase (decarboxylating) (EC 2.3.1.0), encoded by BPRO_RS18185 and BPRO_RS18205.
- NADPH + H+ + 15-methyl-3-oxo-hexa-decanoyl-ACP ⇌ NADP + 15-methyl-3-hydroxy-hexa-decanoyl-ACP in the cytosol. 15-methyl-3-oxo-hexa-decanoyl-ACP:NADP+ oxidoreductase (EC 1.1.1.0), encoded by BPRO_RS19825 and BPRO_RS19780 and BPRO_RS01735 and BPRO_RS26495 and BPRO_RS00535 and BPRO_RS16710 and BPRO_RS18195 and BPRO_RS17060 and BPRO_RS18420 and BPRO_RS18915 and BPRO_RS07245 and BPRO_RS10680 and BPRO_RS26475 and BPRO_RS26500 and BPRO_RS01795 and BPRO_RS12745 and BPRO_RS18400 and BPRO_RS19360.
- 15-methyl-3-hydroxy-hexa-decanoyl-ACP → H2O + 15-methyl-trans-hexa-dec-2-enoyl-ACP in the cytosol. 15-methyl-3-hydroxy-hexa-decanoyl-ACP hydro-lyase (EC 4.2.1.0), no gene assigned.
- NADH + H+ + 15-methyl-trans-hexa-dec-2-enoyl-ACP → NAD + 15-methyl-hexa-decanoyl-ACP in the cytosol. 15-methyl-trans-hexa-dec-2-enoyl-ACP:NAD+ oxidoreductase (A-specific) (EC 1.3.1.0), encoded by BPRO_RS12020.
- NADPH + H+ + 4-methyl-3-oxo-pentanoyl-ACP ⇌ NADP + 4-methyl-3-hydroxy-pentanoyl-ACP in the cytosol. 4-methyl-3-oxo-pentanoyl-ACP:NADP+ oxidoreductase (EC 1.1.1.0), encoded by BPRO_RS19825 and BPRO_RS19780 and BPRO_RS01735 and BPRO_RS26495 and BPRO_RS00535 and BPRO_RS16710 and BPRO_RS18195 and BPRO_RS17060 and BPRO_RS18420 and BPRO_RS18915 and BPRO_RS07245 and BPRO_RS10680 and BPRO_RS26475 and BPRO_RS26500 and BPRO_RS01795 and BPRO_RS12745 and BPRO_RS18400 and BPRO_RS19360.
- NADPH + H+ + 4-methyl-3-oxo-hexanoyl-ACP ⇌ NADP + 4-methyl-3-hydroxy-hexanoyl-ACP in the cytosol. 4-methyl-3-oxo-hexanoyl-ACP:NADP+ oxidoreductase (EC 1.1.1.0), encoded by BPRO_RS19825 and BPRO_RS19780 and BPRO_RS01735 and BPRO_RS26495 and BPRO_RS00535 and BPRO_RS16710 and BPRO_RS18195 and BPRO_RS17060 and BPRO_RS18420 and BPRO_RS18915 and BPRO_RS10680 and BPRO_RS26500 and BPRO_RS26475 and BPRO_RS01795 and BPRO_RS07245 and BPRO_RS18400 and BPRO_RS12745 and BPRO_RS19360.
- 4-methyl-3-hydroxy-hexanoyl-ACP → H2O + 4-methyl-trans-hex-2-enoyl-ACP in the cytosol. 4-methyl-3-hydroxy-hexanoyl-ACP hydro-lyase (EC 4.2.1.0), no gene assigned.
- NADH + H+ + 4-methyl-trans-hex-2-enoyl-ACP → NAD + 4-methyl-hexanoyl-ACP in the cytosol. 4-methyl-trans-hex-2-enoyl-ACP:NAD+ oxidoreductase (A-specific) (EC 1.3.1.0), encoded by BPRO_RS12020.
- Malonyl-acyl-carrierprotein- + 4-methyl-hexanoyl-ACP → CO2 + ACP + 6-methyl-3-oxo-octanoyl-ACP in the cytosol. 4-methyl-hexanoyl-ACP:malonyl-[acyl-carrier-protein] C-acyltransferase (decarboxylating) (EC 2.3.1.0), encoded by BPRO_RS18185 and BPRO_RS18205.
- NADPH + H+ + 6-methyl-3-oxo-octanoyl-ACP ⇌ NADP + 6-methyl-3-hydroxy-octanoyl-ACP in the cytosol. 6-methyl-3-oxo-octanoyl-ACP:NADP+ oxidoreductase (EC 1.1.1.0), encoded by BPRO_RS19825 and BPRO_RS19780 and BPRO_RS01735 and BPRO_RS26495 and BPRO_RS00535 and BPRO_RS16710 and BPRO_RS18195 and BPRO_RS17060 and BPRO_RS18420 and BPRO_RS18915 and BPRO_RS10680 and BPRO_RS26500 and BPRO_RS26475 and BPRO_RS01795 and BPRO_RS07245 and BPRO_RS18400 and BPRO_RS12745 and BPRO_RS19360.